Pathway: beta-Lactam resistance - Flavobacterium nakdongense
KEGG pathway fnd01501
Organism: Flavobacterium nakdongense (Prokaryotes > Bacteria > Bacteroidota > Flavobacterium)
Derived from the reference map by orthology, which does not show that the pathway is active here.
Only part of this genome's gene assignments is listed here.
Class: Human Diseases > Drug resistance: antimicrobial

Interactions and regulation (reference wiring, genes placed by orthology):
* beta-Lactam antibiotics inhibits mrdA and the complex of RF683_06185 [acrB] + RF683_02885 [acrA] + RF683_09475 [tolC].

Genes:
* RF683_02885: efflux RND transporter periplasmic adaptor subunit [K03585]
* mrdA (RF683_08690): penicillin-binding protein 2 [K05515; EC 3.4.16.4]
* RF683_09475: TolC family protein [K12340]
* RF683_06185: efflux RND transporter permease subunit [K18138]
